MapMan bin: Protein homeostasis > proteolysis > serine-type peptidase activities > S10-class serine carboxypeptidase (SCPL)
Species: Vanilla planifolia
Database: MapMan bin assignment (PLAZA 5.0)
Identifier: 19.4.2.2
Parent bin: Protein homeostasis > proteolysis > serine-type peptidase activities

Genes assigned to this bin (30):
- HPP92_001046
- HPP92_003363
- HPP92_003611
- HPP92_003684
- HPP92_003686
- HPP92_004063
- HPP92_006753
- HPP92_007309
- HPP92_007711
- HPP92_008503
- HPP92_009850
- HPP92_009851
- HPP92_009852
- HPP92_009938
- HPP92_010347
- HPP92_013344
- HPP92_013347
- HPP92_014400
- HPP92_015751
- HPP92_015827
- HPP92_015828
- HPP92_017172
- HPP92_017257
- HPP92_017942
- HPP92_018447
- HPP92_020788
- HPP92_022823
- HPP92_023031
- HPP92_027252
- HPP92_027898
